Transferases: transferring selenium-containing groups (EC 2.9) in the metabolic network rhea_METJA of Methanocaldococcus jannaschii (strain ATCC 43067 / DSM 2661 / JAL-1 / JCM 10045 / NBRC 100440) (Methanococcus jannaschii)

- O-phospho-L-seryl-tRNA(Sec):L-selenocysteinyl-tRNA synthase: O-phospho-L-seryl-tRNA(Sec) + selenophosphate + H2O <=> L-Selenocysteinyl-tRNA(Sec) + 2 phosphate [generic compartment 1]. Genes: spcS. EC 2.9.1.2
